A KEGG organism pathway
Organism: Hymenobacter monticola (Prokaryotes > Bacteria > Bacteroidota > Hymenobacter)
Projected from a reference pathway through KEGG orthologs, so not all of it need apply to this organism.

Reactions:
5-Fluoromuconolactone => 2-Maleylacetate. 5-Fluoromuconolactone + H2O <=> 2-Maleylacetate + Hydrofluoric acid (R08120, EC 3.1.1.45). Catalysed by carboxymethylenebutenolidase: MTP16_13005.
4-Fluoromuconolactone => 2-Maleylacetate. 4-Fluoromuconolactone + H2O <=> 2-Maleylacetate + Hydrofluoric acid (R08121, EC 3.1.1.45). Catalysed by carboxymethylenebutenolidase: MTP16_13005.

This pathway is Fluorobenzoate degradation - Hymenobacter monticola.
KEGG pathway hmt00364
Class: Metabolism > Xenobiotics biodegradation and metabolism
